LPS lipid A biosynthesis in Paeniglutamicibacter gangotriensis Lz1y

Class: Bacterial outer membrane biogenesis. Proteins placed by automatic annotation (unreviewed entries).

Member: glucosamine-1-phosphate N-acetyltransferase (EC 2.3.1.157); UDP-N-acetylglucosamine diphosphorylase (EC 2.7.7.23). Genes: gcaD (ADIAG_01362, M7NC32)
  alpha-D-glucosamine 1-phosphate + acetyl-CoA = N-acetyl-alpha-D-glucosamine 1-phosphate + CoA + H(+) [RHEA:13725]
  N-acetyl-alpha-D-glucosamine 1-phosphate + UTP + H(+) = UDP-N-acetyl-alpha-D-glucosamine + diphosphate [RHEA:13509]
